# Progesterone-mediated oocyte maturation - Trachemys scripta elegans (red-eared slider)
KEGG pathway tst04914
Organism: Trachemys scripta elegans (red-eared slider) (Eukaryotes > Animals > Reptiles > Testudines)
Genes are placed on KEGG's reference pathway by orthology. The organism may not use every step.
Class: Organismal Systems > Endocrine system

Interactions and regulation (reference wiring, genes placed by orthology):
SPDYA/SPDYC activates CDK1 and CDK2.
Progesterone activates PGR.
PGR activates PIK3CD group (PIK3CD, PIK3CA, PIK3CB, PIK3R2, PIK3R1, 117881251 [PIK3R1_2_3]) and MAPK10 group (MAPK10, MAPK8, MAPK9, MAPK13, MAPK14, MAPK12, MAPK11).
GNAI1/GNAI3/GNAI2 inhibits ADCY1 group (ADCY1, ADCY3, ADCY5, ADCY6, ADCY7, ADCY8, ADCY9, 117872756 [ADCY2], 117886223 [ADCY4]).
ADCY1 group is linked to PRKACB group (PRKACB, 117888473 [PKA], 117888475 [PKA], 117888815 [PKA], 117889034 [PKA]) via 3',5'-Cyclic AMP.
AURKA activates CPEB2 group (CPEB2, CPEB3, CPEB4, CPEB1) by phosphorylation.
HSP90AB1/HSP90AA1 activates MOS.
MOS activates MAP2K1 by phosphorylation.
MAP2K1 activates MAPK1 by phosphorylation.
MAPK1 activates RPS6KA1 group (RPS6KA1, RPS6KA3, RPS6KA2, 117882584 [RPS6KA]) by phosphorylation.
RPS6KA1 group activates BUB1 by phosphorylation.
BUB1 acts indirectly on MAD1L1/MAD2L1/MAD2L2.
MAD1L1/MAD2L1/MAD2L2 inhibits FZR1.
FZR1 acts indirectly on ANAPC1 group (ANAPC1, ANAPC2, CDC27, ANAPC4, ANAPC5, CDC16, ANAPC7, CDC23, ANAPC10, ANAPC11, CDC26, ANAPC13, ANAPC15, ANAPC16).
PLK1 activates CDC25B/CDC25C/CDC25A by phosphorylation.
CDC25B/CDC25C/CDC25A activates CDK1 by dephosphorylation.
INS activates IGF1R.
IGF1R acts indirectly on PIK3CD group and KRAS.
PIK3CD group is linked to AKT3/AKT1/AKT2 via Phosphatidylinositol-3,4,5-trisphosphate/1-Phosphatidyl-1D-myo-inositol 3,4-bisphosphate.
AKT3/AKT1/AKT2 activates PDE3B by phosphorylation.
KRAS activates BRAF/RAF1.
IGF1 activates IGF1R.
CCNB1 binds CDK1.

Genes:
PIK3CD (117867910): phosphatidylinositol 4,5-bisphosphate 3-kinase catalytic subunit delta isoform isoform X1 [K00922; EC 2.7.1.153]
PIK3CA (117882413): phosphatidylinositol 4,5-bisphosphate 3-kinase catalytic subunit alpha isoform [K00922; EC 2.7.1.153]
PIK3CB (117882483): phosphatidylinositol 4,5-bisphosphate 3-kinase catalytic subunit beta isoform isoform X1 [K00922; EC 2.7.1.153]
CDK1 (117880800): cyclin-dependent kinase 1 [K02087; EC 2.7.11.22, 2.7.11.23]
BUB1 (117874120): mitotic checkpoint serine/threonine-protein kinase BUB1 [K02178; EC 2.7.11.1]
CDK2 (117889122): cyclin-dependent kinase 2 isoform X1 [K02206; EC 2.7.11.22]
MAD2L1 (117878533): mitotic spindle assembly checkpoint protein MAD2 [K02537]
CPEB2 (117877561): cytoplasmic polyadenylation element-binding protein [K02602]
CPEB3 (117880451): cytoplasmic polyadenylation element-binding protein [K02602]
CPEB4 (117881899): cytoplasmic polyadenylation element-binding protein [K02602]
CPEB1 (117883935): cytoplasmic polyadenylation element-binding protein [K02602]
PIK3R2 (117868848): phosphatidylinositol 3-kinase regulatory subunit beta isoform X1 [K02649]
PIK3R1 (117879552): phosphatidylinositol 3-kinase regulatory subunit alpha isoform X1 [K02649]
117881251: phosphatidylinositol 3-kinase regulatory subunit gamma isoform X1 [K02649]
ANAPC1 (117874124): anaphase-promoting complex subunit 1 [K03348]
ANAPC2 (117889316): anaphase-promoting complex subunit 2 [K03349]
CDC27 (117869178): anaphase-promoting complex subunit 3 [K03350]
ANAPC4 (117877979): anaphase-promoting complex subunit 4 [K03351]
ANAPC5 (117888176): anaphase-promoting complex subunit 5 [K03352]
CDC16 (117870765): anaphase-promoting complex subunit 6 [K03353]
ANAPC7 (117888310): anaphase-promoting complex subunit 7 [K03354]
CDC23 (117881788): anaphase-promoting complex subunit 8 [K03355]
ANAPC10 (117877698): anaphase-promoting complex subunit 10 [K03357]
ANAPC11 (117887405): anaphase-promoting complex subunit 11 [K03358]
CDC26 (117867257): anaphase-promoting complex subunit 12 [K03359]
FZR1 (117868916): cell division cycle 20-like protein 1, cofactor of APC complex [K03364]
HSP90AB1 (117874577): heat shock protein HSP 90-beta [K04079]
HSP90AA1 (117876380): heat shock protein HSP 90-alpha [K04079]
PRKACB (117881601): cAMP-dependent protein kinase catalytic subunit beta isoform X1 [K04345; EC 2.7.11.11]
117888473: cAMP-dependent protein kinase catalytic subunit alpha-like isoform X1 [K04345; EC 2.7.11.11]
117888475: cAMP-dependent protein kinase catalytic subunit alpha-like [K04345; EC 2.7.11.11]
117888815: cAMP-dependent protein kinase catalytic subunit alpha [K04345; EC 2.7.11.11]
117889034: cAMP-dependent protein kinase catalytic subunit alpha-like [K04345; EC 2.7.11.11]
BRAF (117881799): serine/threonine-protein kinase B-raf isoform X1 [K04365; EC 2.7.11.1]
RAF1 (117879804): RAF proto-oncogene serine/threonine-protein kinase isoform X1 [K04366; EC 2.7.11.1]
MOS (117871650): proto-oncogene serine/threonine-protein kinase mos [K04367; EC 2.7.11.1]
MAP2K1 (117883780): dual specificity mitogen-activated protein kinase kinase 1 isoform X1 [K04368; EC 2.7.12.2]
MAPK1 (117887996): mitogen-activated protein kinase 1 [K04371; EC 2.7.11.24]
RPS6KA1 (117868249): ribosomal protein S6 kinase alpha-1 isoform X1 [K04373; EC 2.7.11.1]
RPS6KA3 (117869024): ribosomal protein S6 kinase alpha-3 isoform X1 [K04373; EC 2.7.11.1]
RPS6KA2 (117874768): ribosomal protein S6 kinase alpha-2 isoform X1 [K04373; EC 2.7.11.1]
117882584: ribosomal protein S6 kinase alpha-6 [K04373; EC 2.7.11.1]
MAPK10 (117877876): mitogen-activated protein kinase 10 isoform X1 [K04440; EC 2.7.11.24]
MAPK8 (117879770): mitogen-activated protein kinase 8 isoform X1 [K04440; EC 2.7.11.24]
MAPK9 (117882136): mitogen-activated protein kinase 9 isoform X1 [K04440; EC 2.7.11.24]
MAPK13 (117875889): mitogen-activated protein kinase 13 [K04441; EC 2.7.11.24]
MAPK14 (117875891): mitogen-activated protein kinase 14 isoform X1 [K04441; EC 2.7.11.24]
MAPK12 (117876012): mitogen-activated protein kinase 12 isoform X1 [K04441; EC 2.7.11.24]
MAPK11 (117876024): mitogen-activated protein kinase 11 isoform X1 [K04441; EC 2.7.11.24]
AKT3 (117874665): RAC-gamma serine/threonine-protein kinase isoform X1 [K04456; EC 2.7.11.1]
AKT1 (117876213): RAC-alpha serine/threonine-protein kinase [K04456; EC 2.7.11.1]
AKT2 (117888624): RAC-beta serine/threonine-protein kinase [K04456; EC 2.7.11.1]
INS (117876752): insulin [K04526]
GNAI1 (117874953): guanine nucleotide-binding protein G(i) subunit alpha-1 [K04630]
GNAI3 (117876049): guanine nucleotide-binding protein G(i) subunit alpha [K04630]
GNAI2 (117879831): guanine nucleotide-binding protein G(i) subunit alpha-2 isoform X1 [K04630]
IGF1R (117884524): insulin-like growth factor 1 receptor [K05087; EC 2.7.10.1]
IGF1 (117881442): insulin-like growth factor I [K05459]
CDC25B (117877866): M-phase inducer phosphatase 2 [K05866; EC 3.1.3.48]
CDC25C (117882039): M-phase inducer phosphatase 3 isoform X1 [K05867; EC 3.1.3.48]
CCNB1 (117879312): G2/mitotic-specific cyclin-B1 [K05868]
CCNA1 (117871032): cyclin-A [K06627]
CCNA2 (117877928): cyclin-A [K06627]
PLK1 (117884413): serine/threonine-protein kinase PLK1 [K06631; EC 2.7.11.21]
CDC25A (117871895): M-phase inducer phosphatase 1 isoform X1 [K06645; EC 3.1.3.48]
MAD1L1 (117884146): mitotic spindle assembly checkpoint protein MAD1 [K06679]
KRAS (117883516): GTPase KRas isoform X1 [K07827]
ADCY1 (117872635): adenylate cyclase type 1 [K08041; EC 4.6.1.1]
117872756: adenylate cyclase type 2 isoform X1 [K08042; EC 4.6.1.1]
ADCY3 (117875434): adenylate cyclase type 3 isoform X1 [K08043; EC 4.6.1.1]
117886223: adenylate cyclase type 4-like isoform X1 [K08044; EC 4.6.1.1]
ADCY5 (117885025): adenylate cyclase type 5 isoform X1 [K08045; EC 4.6.1.1]
ADCY6 (117889271): adenylate cyclase type 6 [K08046; EC 4.6.1.1]
ADCY7 (117886819): adenylate cyclase type 7 isoform X1 [K08047; EC 4.6.1.1]
ADCY8 (117873819): adenylate cyclase type 8 isoform X1 [K08048; EC 4.6.1.1]
ADCY9 (117883930): adenylate cyclase type 9 isoform X1 [K08049; EC 4.6.1.1]
PGR (117871187): progesterone receptor [K08556]
SPDYA (117874542): speedy [K08694]
SPDYC (117880371): speedy [K08694]
STK10 (117881592): serine/threonine-protein kinase 10 [K08837; EC 2.7.11.1]
AURKA (117886174): aurora kinase A [K11481; EC 2.7.11.1]
ANAPC13 (117882511): anaphase-promoting complex subunit 13 [K12456]
PDE3B (117877235): cGMP-inhibited 3',5'-cyclic phosphodiesterase B [K13296; EC 3.1.4.17]
MAD2L2 (117868005): mitotic spindle assembly checkpoint protein MAD2B [K13728]
CCNB2 (117884308): G2/mitotic-specific cyclin-B2 [K21770]
CCNB3 (117883394): G2/mitotic-specific cyclin-B3 [K21771]
ANAPC15 (117871343): anaphase-promoting complex subunit 15 [K25228]
ANAPC16 (117880619): anaphase-promoting complex subunit 16 [K25229]
